syringetin biosynthesis

Organism: Zea mays CML247
Source: MaizeGDB_E2P2_CML247 E2P2 pathway table (computationally predicted pathway/genome database)

Identifier: PWY-5391
Pathway class: Flavonol Biosynthesis
Linked pathways: (+)-dihydrokaempferol -> flavonol biosynthesis
Evidence in the reference record: computational

Summary (from the reference record of this pathway):
General background: The 3',5'-methylated flavonol syringetin and its precursor myricetin has been found throughout the plant kingdom (e.g. [PMID 1367884] [PMID 10856635] [PMID 14690384] [PMID 15806302] but as for many other flavonoids the glycosylated derivatives occur more frequently than their aglycons. The occurrence of laricitrin, the 3'-monomethylated derivative of myricetin and direct precursor for syringetin has been verified during metabolic profiling in plants [PMID 17002441]. That demonstrates the existence of that compound (and its glucosides) on its own, indicating that laricitrin is not merely a transient intermediate of the pathway as assumed earlier. The pharmaceutical importance for human health has been demonstrated for many flavonols (for example pinobanksin biosynthesis, kaempferol glycoside biosynthesis (Arabidopsis), rutin biosynthesis). Similar reports exist with regard to myricetin and its methylated derivatives. The therapeutic potential of these compounds are considerable, as antioxidants as well as their use as anti-inflammatory, antiartherosclerotic and antithrombotic agents that have been revealed in related animal research (reviewed by [PMID 9251891]). Moreover, myricetin was found to reduce the danger of skin cancer, indicating its usefulness as an anticarcinogen [PMID 3128399]. About the pathway: The enzymatic step(s) representing the entry towards the biosynthetic route of syringetin are catalyzed by enzymes that form the intermediate dihydromyricetin. That is the first flavonol bearing three hydroxyl groups on the flavonoid B-ring. Dihydromyricetin is the branch point flavonol that is central to both the formation of syringetin and the biosynthesis of corresponding anthocyanins such as delphinidin (see anthocyanin biosynthesis (delphinidin 3-O-glucoside)) and derivatives thereof (e.g. petunidin, hirsutin, ternatin). The enzymes catalyzing the formation of dihydromyrecetin are cytochrome P450 dependent monooxygenases that either introduce two hydroxyl groups to dihydrokaempferol (flavonoid 3',5'-hydroxylases)(e.g. [PMID 10476065]) or form that compound using the successive interconnection of flavonoid 3'-hydroxylase (e.g. [PMID 10504566]) and flavonoid 3',5'-hydroxylase (e.g. [PMID 10567704]) via dihydroquercetin. The 2-oxoglutarate dependent flavonol synthase catalyzing the formation of flavonols from dihydroflavonols (EC 1.14.11.23) have been found in several plants [PMID 16556978] [PMID 12620339] [PMID 12782296] however the specific conversion of dihyromyricetin to myricetin remains to be corroborated. The final step in the pathway, the 3'- and 5'-O-methylation forming laricitrin and syringetin, respectively is carried out by a unique O-methyltransferase (CrOMT2) that catalyzes two consecutive methylation steps on the same substrate. It was demonstrated that dihydromyricetin was also a suitable substrate for this enzyme. The methylation pattern corresponds to the glycosides and anthocyanins found in Catharanthus roseus which supports the involvement of CrOMT2 in their biosynthesis [PMID 12482447].

Steps:
1. (+)-dihydrokaempferol + NADPH + dioxygen => (+)-taxifolin + NADP+ + H2O (EC 1.14.13.21; RXN-525)
   no enzyme is linked to this step in the database
2. (+)-taxifolin + dioxygen + NADPH + H+ => (+)-dihydromyricetin + NADP+ + H2O (EC 1.14.13; RXN-13718)
   no enzyme is linked to this step in the database
3. (+)-dihydromyricetin + 2-oxoglutarate + dioxygen => myricetin + succinate + CO2 + H2O (EC 1.14.20.6; RXN-8450)
   no enzyme is linked to this step in the database
4. S-adenosyl-L-methionine + myricetin => H+ + laricitrin + S-adenosyl-L-homocysteine (EC 2.1.1.267; RXN-8451)
   enzyme: flavonoid 3',5'-methyltransferase, encoded by Zm00023ab205090, Zm00023ab205100
5. S-adenosyl-L-methionine + laricitrin => syringetin + S-adenosyl-L-homocysteine + H+ (EC 2.1.1.267; RXN-8452)
   no enzyme is linked to this step in the database

Genes (2): Zm00023ab205090, Zm00023ab205100
